Peptidoglycan biosynthesis in Veillonella criceti

Class: Cell wall biogenesis. Proteins placed by automatic annotation (unreviewed entries).

Member: D-alanine--D-alanine ligase (EC 6.3.2.4). Genes: ddlB (NCTC12020_00158, A0A380NFL7)
  2 D-alanine + ATP = D-alanyl-D-alanine + ADP + phosphate + H(+) [RHEA:11224]
Member: UDP-N-acetylmuramate dehydrogenase (EC 1.3.1.98). Genes: murB (NCTC12020_01806, A0A380NN58)
  UDP-N-acetyl-alpha-D-muramate + NADP(+) = UDP-N-acetyl-3-O-(1-carboxyvinyl)-alpha-D-glucosamine + NADPH + H(+) [RHEA:12248]
Member: glutamate racemase (EC 5.1.1.3). Genes: racE (NCTC12020_01641, A0A380NNP6)
  L-glutamate = D-glutamate [RHEA:12813]
Member: UDP-N-acetylmuramoyl-L-alanine--D-glutamate ligase (EC 6.3.2.9). Genes: murD (NCTC12020_00155, A0A380NFM2)
  UDP-N-acetyl-alpha-D-muramoyl-L-alanine + D-glutamate + ATP = UDP-N-acetyl-alpha-D-muramoyl-L-alanyl-D-glutamate + ADP + phosphate + H(+) [RHEA:16429]
Member: UDP-N-acetylglucosamine 1-carboxyvinyltransferase (EC 2.5.1.7). Genes: murAA (NCTC12020_00888, A0A380NLE1)
  phosphoenolpyruvate + UDP-N-acetyl-alpha-D-glucosamine = UDP-N-acetyl-3-O-(1-carboxyvinyl)-alpha-D-glucosamine + phosphate [RHEA:18681]
Member: UDP-N-acetylmuramate--L-alanine ligase (EC 6.3.2.8). Genes: murC (NCTC12020_00157, A0A380NHM4)
  UDP-N-acetyl-alpha-D-muramate + L-alanine + ATP = UDP-N-acetyl-alpha-D-muramoyl-L-alanine + ADP + phosphate + H(+) [RHEA:23372]
Member: UDP-N-acetylmuramoyl-L-alanyl-D-glutamate--2,6-diaminopimelate ligase (EC 6.3.2.13). Genes: murE (NCTC12020_00152, A0A380NHL4)
  UDP-N-acetyl-alpha-D-muramoyl-L-alanyl-D-glutamate + meso-2,6-diaminopimelate + ATP = UDP-N-acetyl-alpha-D-muramoyl-L-alanyl-gamma-D-glutamyl-meso-2,6-diaminopimelate + ADP + phosphate + H(+) [RHEA:23676]
Member: peptidoglycan glycosyltransferase (EC 2.4.99.28). Genes: mrdB (NCTC12020_01954, A0A380NPG7)
  [GlcNAc-(1->4)-Mur2Ac(oyl-L-Ala-gamma-D-Glu-L-Lys-D-Ala-D-Ala)](n)-di-trans,octa-cis-undecaprenyl diphosphate + beta-D-GlcNAc-(1->4)-Mur2Ac(oyl-L-Ala-gamma-D-Glu-L-Lys-D-Ala-D-Ala)-di-trans,octa-cis-undecaprenyl diphosphate = [GlcNAc-(1->4)-Mur2Ac(oyl-L-Ala-gamma-D-Glu-L-Lys-D-Ala-D-Ala)](n+1)-di-trans,octa-cis-undecaprenyl diphosphate + di-trans,octa-cis-undecaprenyl diphosphate + H(+) [RHEA:23708]
Member: UDP-N-acetylmuramoyl-tripeptide--D-alanyl-D-alanine ligase (EC 6.3.2.10). Genes: murF (NCTC12020_00153, A0A380NFK6)
  D-alanyl-D-alanine + UDP-N-acetyl-alpha-D-muramoyl-L-alanyl-gamma-D-glutamyl-meso-2,6-diaminopimelate + ATP = UDP-N-acetyl-alpha-D-muramoyl-L-alanyl-gamma-D-glutamyl-meso-2,6-diaminopimeloyl-D-alanyl-D-alanine + ADP + phosphate + H(+) [RHEA:28374]
Member: phospho-N-acetylmuramoyl-pentapeptide-transferase (EC 2.7.8.13). Genes: mraY (NCTC12020_00154, A0A380NHK8)
  UDP-N-acetyl-alpha-D-muramoyl-L-alanyl-gamma-D-glutamyl-meso-2,6-diaminopimeloyl-D-alanyl-D-alanine + di-trans,octa-cis-undecaprenyl phosphate = di-trans,octa-cis-undecaprenyl diphospho-N-acetyl-alpha-D-muramoyl-L-alanyl-D-glutamyl-meso-2,6-diaminopimeloyl-D-alanyl-D-alanine + UMP [RHEA:28386]
Member: undecaprenyldiphospho-muramoylpentapeptide beta-N-acetylglucosaminyltransferase (EC 2.4.1.227). Genes: murG (NCTC12020_00156, A0A380NHZ9)
  di-trans,octa-cis-undecaprenyl diphospho-N-acetyl-alpha-D-muramoyl-L-alanyl-D-glutamyl-meso-2,6-diaminopimeloyl-D-alanyl-D-alanine + UDP-N-acetyl-alpha-D-glucosamine = di-trans,octa-cis-undecaprenyl diphospho-[N-acetyl-alpha-D-glucosaminyl-(1->4)]-N-acetyl-alpha-D-muramoyl-L-alanyl-D-glutamyl-meso-2,6-diaminopimeloyl-D-alanyl-D-alanine + UDP + H(+) [RHEA:31227]
